Organism: Cenchrus purpureus
Source: MapMan bin assignment (PLAZA 5.0)

Genes assigned to this bin (3):
- GWHGAORA033750
- GWHGAORA041195
- GWHGAORA041228

MapMan bin: Cell cycle organisation > DNA replication > preinitiation > MCM replicative DNA helicase complex > associated component ETG1
Identifier: 13.2.1.2.7
Parent bin: Cell cycle organisation > DNA replication > preinitiation > MCM replicative DNA helicase complex
